Peptidyl-diphthamide biosynthesis in Ceratocystis fimbriata CBS 114723

Class: Protein modification. Proteins placed by automatic annotation (unreviewed entries).

Member: 2-(3-amino-3-carboxypropyl)histidine synthase (EC 2.5.1.108). Genes: DPH1 (CFIMG_006403RA, A0A2C5WWN4)
  L-histidyl-[translation elongation factor 2] + S-adenosyl-L-methionine = 2-[(3S)-amino-3-carboxypropyl]-L-histidyl-[translation elongation factor 2] + S-methyl-5'-thioadenosine + H(+) [RHEA:36783]
Member: diphthine methyl ester synthase (EC 2.1.1.314). Genes: DPH5 (CFIMG_000035RA, A0A2C5XG17)
  2-[(3S)-amino-3-carboxypropyl]-L-histidyl-[translation elongation factor 2] + 4 S-adenosyl-L-methionine = diphthine methyl ester-[translation elongation factor 2] + 4 S-adenosyl-L-homocysteine + 3 H(+) [RHEA:42652]
Member. Genes: dph-3 (CFIMG_001567RA, A0A2C5X665)
  2 [3Fe-4S](0)-[protein] + 2 Fe(2+)-[Dph3] + NADH = 2 [4Fe-4S](1+)-[protein] + 2 [Dph3] + NAD(+) + H(+) [RHEA:71239]
  [3Fe-4S](1+)-[protein] + Fe(2+)-[Dph3] = [3Fe-4S](0)-[protein] + Fe(3+)-[Dph3] [RHEA:71235]
Other members. Genes: DPH4 (CFIMG_003918RAa, A0A2C5WU77), DPH2 (CFIMG_005228RA, A0A2C5X469)
